MapMan bin: Polyamine metabolism > spermidine biosynthesis
Species: Oryza sativa ssp. japonica
Database: MapMan bin assignment (PLAZA 5.0)
Identifier: 8.2
Parent bin: Polyamine metabolism
Child terms with annotated genes: Polyamine metabolism > spermidine biosynthesis > S-adenosyl methionine decarboxylase (4); Polyamine metabolism > spermidine biosynthesis > spermidine synthase (1); Polyamine metabolism > spermidine biosynthesis > spermine synthase (1); Polyamine metabolism > spermidine biosynthesis > thermospermine synthase (1)

Polyamine metabolism > spermidine biosynthesis > S-adenosyl methionine decarboxylase (4):
- LOC4347103 (S-adenosylmethionine decarboxylase proenzyme)
- LOC4336294 (S-adenosylmethionine decarboxylase proenzyme-like)
- LOC4329955 (S-adenosylmethionine decarboxylase proenzyme-like)
- LOC107275839 (S-adenosylmethionine decarboxylase proenzyme 4)

Polyamine metabolism > spermidine biosynthesis > spermidine synthase (1):
LOC4342996

Polyamine metabolism > spermidine biosynthesis > spermine synthase (1):
- LOC4341195 (spermine synthase)

Polyamine metabolism > spermidine biosynthesis > thermospermine synthase (1):
LOC4328835
